Na+-translocating Fd:NADH oxidoreductase in Candidatus Heimdallarchaeota archaeon bin272

Genome GCA_020348965.1 (Asgardarchaeota); 1 of 6 orthologous groups present.

- RnfC, Na+-translocating ferredoxin:NAD+ oxidoreductase  RNF, RnfC subunit (COG4656; EC 7.2.1.2): JSV04_07125 (UCE14943.1, 443 aa)
  2 reduced [2Fe-2S]-[ferredoxin] + Na(+)(in) + NAD(+) + H(+) = 2 oxidized [2Fe-2S]-[ferredoxin] + Na(+)(out) + NADH
Not found in this genome: RnfA (COG4657), RnfB (COG2878), RnfD (COG4658), RnfE (COG4660), RnfG (COG4659)
